Glycolysis in Roseinatronobacter S2

Genome GCF_029581395.1 (Alphaproteobacteria); 11 of 18 orthologous groups present.

- Glk, Glucokinase (COG0837; EC 2.7.1.2): P8S53_RS07595 (WP_277806536.1, 322 aa)
- Pgi, Glucose-6-phosphate isomerase (COG0166; EC 5.3.1.9): P8S53_RS11015 (WP_277804016.1, 539 aa)
- RbsK, 6-phosphofructokinase, ribokinase family (COG0524; EC 2.7.1.11): P8S53_RS01130 (WP_277805335.1, 330 aa), P8S53_RS01785 (WP_277805459.1, 292 aa), P8S53_RS01885 (WP_277805478.1, 313 aa), P8S53_RS10160 (WP_277803856.1, 305 aa), P8S53_RS15435 (WP_277804866.1, 288 aa), P8S53_RS16250 (WP_277805024.1, 286 aa), P8S53_RS19460 (WP_277806967.1, 306 aa), P8S53_RS19745 (WP_277807359.1, 330 aa)
- Fba, Fructose bisphosphate aldolase, class II (COG0191; EC 4.1.2.13): P8S53_RS18460 (WP_277806784.1, 344 aa)
- FbaB, Fructose bisphosphate aldolase, class IA (COG1830; EC 4.1.2.13): P8S53_RS09965 (WP_277803819.1, 309 aa), P8S53_RS16415 (WP_277805053.1, 335 aa)
- TpiA, Triosephosphate isomerase (COG0149; EC 5.3.1.1): P8S53_RS12695 (WP_277804335.1, 244 aa), P8S53_RS18480 (WP_277806788.1, 257 aa)
- GapA, Glyceraldehyde-3-phosphate dehydrogenase (COG0057; EC 1.2.1.12): P8S53_RS08555 (WP_277803546.1, 324 aa), P8S53_RS14405 (WP_277804663.1, 334 aa), P8S53_RS14415 (WP_277804665.1, 333 aa), P8S53_RS15260 (WP_277804831.1, 341 aa)
- Pgk, 3-phosphoglycerate kinase (COG0126; EC 2.7.2.3): P8S53_RS11070 (WP_277804027.1, 408 aa)
- GpmI, Phosphoglycerate mutase, BPG-independent (COG0696; EC 5.4.2.12): P8S53_RS06670 (WP_277806360.1, 505 aa)
- Eno, Enolase (COG0148; EC 4.2.1.11): P8S53_RS03295 (WP_277805742.1, 424 aa)
- PykF, Pyruvate kinase (COG0469; EC 2.7.1.40): P8S53_RS01340 (WP_277805376.1, 485 aa)
Not found in this genome: Hxk (COG5026), OxdD (COG2140), PfkA (COG0205), Pfk2 (COG4809), Fba1 (COG3588), GpmA (COG0588), ApgM (COG3635)
